AGORA2 Lactobacillus sanfranciscensis DSM 20451: NAD metabolism
Organism: Lactobacillus sanfranciscensis DSM 20451
7 reactions and 5 genes.
Reactions are grouped by the subsystem they have in other AGORA2 strains.

1. NAD Kinase (NADK), EC 2.7.1.23
   ATP + NAD+ -> ADP + H+ + NADP+  (cytoplasm)
   Genes: FD36_RS00765
   Rhea 18632; KEGG R00104; MetaNetX MNXR101882

2. NAD kinase (dTTP) (NADK2), EC 2.7.1.23
   dTTP + NAD+ -> dTDP + H+ + NADP+  (cytoplasm)
   Genes: FD36_RS00765
   MetaNetX MNXR94325

3. nicotinamidase (NNAM), EC 3.5.1.19
   H2O + Nicotinamide -> Nicotinate + Ammonium  (cytoplasm)
   Genes: FD36_RS04420
   MetaNetX MNXR83458

4. NAPRTase (NAPRT), EC 2.4.2.11
   H+ + Nicotinate + 5-Phospho-alpha-D-ribose 1-diphosphate -> Nicotinate D-ribonucleotide + Diphosphate  (cytoplasm)
   Genes: FD36_RS03950
   MetaNetX MNXR101910

5. Nicotinate-Nucleotide Adenylyltransferase (NNATr), EC 2.7.7.1, 2.7.7.18
   ATP + H+ + Nicotinate D-ribonucleotide -> Deamino-NAD+ + Diphosphate  (cytoplasm)
   Genes: FD36_RS01225
   Rhea 22863; KEGG R03005; MetaNetX MNXR101978

6. NAD synthase (nh3) (NADS1), EC 6.3.1.5, 6.3.5.1
   ATP + Deamino-NAD+ + Ammonium -> AMP + H+ + NAD+ + Diphosphate  (cytoplasm)
   Genes: FD36_RS03945
   Rhea 21191; KEGG R00189; MetaNetX MNXR101897

7. Nicotinate-nucleotide dimethylbenzimidazole phosphoribosyltransferase (NNDMBRT), EC 2.4.2.21
   5,6-Dimethylbenzimidazole + Nicotinate D-ribonucleotide -> N1-(5-Phospho-alpha-D-ribosyl)-5,6-dimethylbenzimidazole + H+ + Nicotinate  (cytoplasm)
   MetaNetX MNXR3837

Genes: FD36_RS00765, FD36_RS03945, FD36_RS03950, FD36_RS04420, FD36_RS01225